# Arachis hypogaea (part 7 of 7)

AA3 (24): HN51_057066 [XLT11273.1]; HN51_001546 [XLS44681.1]; HN51_069646 [XLS93638.1]; HN51_007980 [XLS58225.1]; HN51_003400 [XLS53645.1]; HN873_069264 [XLT37972.1]; HN51_027178 [XLS70313.1]; HN51_062519 [XLS78294.1]; HN873_028197 [XLT71771.1]; HN873_030174 [XLT73748.1]; HN873_065944 [XLT34652.1]; HN873_046493 [XLT53889.1]; HN51_018886 [XLS67863.1]; HN873_061705 [XLT30413.1]; HN873_036088 [XLT43484.1]; HN51_042672 [XLT03923.1]; HN873_025693 [XLT69254.1]; HN873_051515 [XLT58911.1]; HN51_029097 [XLS72232.1]; HN873_001585 [XLT79832.1]; HN873_015803 [XLT94141.1]; HN51_053791 [XLT07998.1]; HN51_064504 [XLS88496.1]; HN873_011064 [XLT89389.1]
AA5 (49): HN51_035781 [XLS85615.1]; HN873_000094 [XLT78341.1]; HN873_035394 [XLT42790.1]; HN51_007144 [XLS57389.1]; HN873_060582 [XLT29290.1]; HN51_061822 [XLS77597.1]; HN873_005262 [XLT83509.1]; HN873_040020 [XLT47416.1]; HN51_033756 (fragment) [XLS83590.1]; HN51_022618 [XLS48260.1]; HN51_048074 [XLS82243.1]; HN873_008168 [XLT86415.1]; HN873_043518 [XLT50914.1]; HN873_052835 [XLT60231.1]; HN51_061820 [XLS77595.1]; HN51_008623 [XLS58868.1]; HN51_011752 [XLS51075.1]; HN873_000030 [XLT78277.1]; HN51_050627 [XLT01276.1]; HN51_061735 [XLS77510.1]; HN873_035392 [XLT42788.1]; HN51_022609 (fragment) [XLS48251.1]; HN51_011979 [XLS51302.1]; HN873_035393 [XLT42789.1]; HN873_059387 [XLT28095.1]; HN51_061821 [XLS77596.1]; HN873_053799 [XLT22507.1]; HN873_014946 [XLT93284.1]; HN873_020734 (fragment) [XLT64295.1]; HN873_005254 (fragment) [XLT83501.1]; HN51_015578 [XLS61350.1]; HN873_018426 [XLT61902.1]; HN873_008403 (fragment) [XLT86650.1]; HN51_023461 (fragment) [XLS63487.1]; HN873_041453 [XLT48849.1]; HN51_024766 [XLS64792.1]; HN51_038680 [XLS95945.1]; HN873_069969 (fragment) [XLT38677.1]; HN51_000092 [XLS43227.1]; HN51_052047 [XLT02696.1]; HN873_035395 [XLT42791.1]; HN51_071003 [XLS94995.1]; HN51_061819 [XLS77594.1]; HN873_016464 [XLT94802.1]; HN51_061823 [XLS77598.1]; HN873_035391 [XLT42787.1]; HN51_000030 [XLS43165.1]; HN51_069511 [XLS93503.1]; HN873_022268 [XLT65829.1]
AA6 (85): HN873_022142 (fragment) [XLT65703.1]; HN873_050438 [XLT57834.1]; HN873_041997 [XLT49393.1]; HN873_063536 (fragment) [XLT32244.1]; HN51_007287 (fragment) [XLS57532.1]; HN51_034295 [XLS84129.1]; HN873_051257 [XLT58653.1]; HN873_043228 [XLT50624.1]; HN873_018602 [XLT62078.1]; HN51_068579 [XLS92571.1]; HN51_061245 (fragment) [XLS77020.1]; HN51_027470 (fragment) [XLS70605.1]; HN873_039202 (fragment) [XLT46598.1]; HN51_055017 (fragment) [XLT09224.1]; HN873_022325 [XLT65886.1]; HN51_062019 (fragment) [XLS77794.1]; HN51_003705 [XLS53950.1]; HN51_011866 (fragment) [XLS51189.1]; HN51_005039 (fragment) [XLS55284.1]; HN51_024947 (fragment) [XLS64973.1]; HN873_012754 (fragment) [XLT91079.1]; HN51_006833 [XLS57078.1]; HN51_020365 (fragment) [XLS69342.1]; HN51_062921 (fragment) [XLS78696.1]; HN873_026125 (fragment) [XLT69686.1]; HN873_015097 (fragment) [XLT93435.1]; HN873_006659 [XLT84906.1]; HN51_024900 (fragment) [XLS64926.1]; HN51_015754 (fragment) [XLS61526.1]; HN51_044441 (fragment) [XLT05692.1]; HN51_057684 [XLT11994.1]; HN873_041022 [XLT48418.1]; HN51_049035 [XLS83204.1]; HN873_034819 (fragment) [XLT42215.1]; HN873_028489 (fragment) [XLT72063.1]; HN873_007872 [XLT86119.1]; HN51_047742 (fragment) [XLS81911.1]; HN51_019318 (fragment) [XLS68295.1]; HN51_011448 [XLS50771.1]; HN51_059611 (fragment) [XLT13921.1]; HN873_043224 [XLT50620.1]; HN51_069393 [XLS93385.1]; HN51_035504 [XLS85338.1]; HN51_043831 [XLT05082.1]; HN873_007871 [XLT86118.1]; HN873_009598 [XLT87845.1]; HN873_062897 [XLT31605.1]; HN51_013129 [XLS52452.1]; HN873_014646 [XLT92984.1]; HN873_069869 [XLT38577.1]; HN873_007887 (fragment) [XLT86134.1]; HN873_059314 [XLT28022.1]; HN51_050556 (fragment) [XLT01205.1]; HN873_016359 (fragment) [XLT94697.1]; HN51_010264 [XLS49587.1]; HN873_017191 (fragment) [XLT95529.1]; HN51_008522 (fragment) [XLS58767.1]; HN873_009945 (fragment) [XLT88192.1]; HN873_031568 [XLT75294.1]; HN873_007870 [XLT86117.1]; HN873_062273 [XLT30981.1]; HN873_058852 (fragment) [XLT27560.1]; HN873_067192 (fragment) [XLT35900.1]; HN51_036572 (fragment) [XLS86406.1]; HN51_069294 (fragment) [XLS93286.1]; HN873_039673 (fragment) [XLT47069.1]; HN51_035503 (fragment) [XLS85337.1]; HN51_043235 [XLT04486.1]; HN873_056422 (fragment) [XLT25130.1]; HN51_019779 [XLS68756.1]; HN873_051154 (fragment) [XLT58550.1]; HN873_024028 (fragment) [XLT67589.1]; HN51_009343 (fragment) [XLS59588.1]; HN873_071839 (fragment) [XLT40547.1]; HN873_027187 (fragment) [XLT70748.1]; HN873_045901 [XLT53297.1]; HN873_038072 (fragment) [XLT45468.1]; HN873_036477 (fragment) [XLT43873.1]; HN873_026592 [XLT70153.1]; HN51_012192 (fragment) [XLS51515.1]; HN51_035507 (fragment) [XLS85341.1]; HN873_043225 [XLT50621.1]; HN51_011462 (fragment) [XLS50785.1]; HN51_046107 (fragment) [XLS80276.1]; HN51_030486 [XLS73621.1]
AAnc (112): HN51_010582 [XLS49905.1]; HN51_035220 [XLS85054.1]; HN873_050377 [XLT57773.1]; HN51_035434 [XLS85268.1]; HN873_012392 [XLT90717.1]; HN873_010305 [XLT88552.1]; HN51_004701 [XLS54946.1]; HN51_017915 [XLS66892.1]; HN51_037805 [XLS87639.1]; HN873_010304 [XLT88551.1]; HN51_000024 (fragment) [XLS43159.1]; HN51_065887 [XLS89879.1]; HN51_003437 [XLS53682.1]; HN873_011102 [XLT89427.1]; HN51_043173 [XLT04424.1]; HN873_045575 [XLT52971.1]; HN873_002894 [XLT81141.1]; HN51_037803 [XLS87637.1]; HN873_055212 [XLT23920.1]; HN51_004702 [XLS54947.1]; HN51_068516 [XLS92508.1]; HN873_029960 [XLT73534.1]; HN51_004698 [XLS54943.1]; HN51_011387 [XLS50710.1]; HN873_044808 [XLT52204.1]; HN873_017567 [XLT95905.1]; HN51_065886 [XLS89878.1]; HN51_013804 [XLS53127.1]; HN873_053726 [XLT22434.1]; HN51_028890 [XLS72025.1]; HN873_046987 [XLT54383.1]; HN873_000023 [XLT78270.1]; HN51_019406 [XLS68383.1]; HN51_003798 [XLS54043.1]; HN51_061694 [XLS77469.1]; HN51_064991 [XLS88983.1]; HN873_069387 [XLT38095.1]; HN873_047920 [XLT55316.1]; HN51_011159 [XLS50482.1]; HN51_055829 [XLT10036.1]; HN873_007571 [XLT85818.1]; HN51_051947 [XLT02596.1]; HN873_047918 [XLT55314.1]; HN873_045576 [XLT52972.1]; HN873_010306 [XLT88553.1]; HN51_013805 [XLS53128.1]; HN51_065885 [XLS89877.1]; HN873_062210 [XLT30918.1]; HN51_000121 [XLS43256.1]; HN873_007806 [XLT86053.1]; HN51_049661 [XLT00310.1]; HN873_045574 [XLT52970.1]; HN51_024013 [XLS64039.1]; HN873_011481 [XLT89806.1]; HN873_000124 [XLT78371.1]; HN51_038608 [XLS95873.1]; HN51_061830 [XLS77605.1]; HN873_042376 [XLT49772.1]; HN51_000023 [XLS43158.1]; HN873_006990 [XLT85237.1]; HN51_037061 [XLS86895.1]; HN51_057186 [XLT11496.1]; HN873_029663 [XLT73237.1]; HN51_062415 [XLS78190.1]; HN873_065299 [XLT34007.1]; HN51_061832 [XLS77607.1]; HN51_055830 [XLT10037.1]; HN873_063725 (fragment) [XLT32433.1]; HN873_063724 (fragment) [XLT32432.1]; HN51_040043 [XLS97308.1]; HN873_029961 [XLT73535.1]; HN873_046531 [XLT53927.1]; HN873_060485 [XLT29193.1]; HN51_002805 [XLS45940.1]; HN873_037111 [XLT44507.1]; HN873_042941 [XLT50337.1]; HN51_028612 (fragment) [XLS71747.1]; HN873_021333 [XLT64894.1]; HN873_067150 (fragment) [XLT35858.1]; HN51_037804 [XLS87638.1]; HN51_013806 [XLS53129.1]; HN873_012396 [XLT90721.1]; HN873_067661 [XLT36369.1]; HN873_035402 [XLT42798.1]; HN873_001497 [XLT79744.1]; HN51_013008 [XLS52331.1]; HN873_000024 [XLT78271.1]; HN51_028606 [XLS71741.1]; HN873_012395 [XLT90720.1]; HN51_071548 (fragment) [XLS95540.1]; HN51_000932 [XLS44067.1]; HN51_052258 (fragment) [XLT02907.1]; HN873_035281 [XLT42677.1]; HN873_068013 [XLT36721.1]; HN873_047919 [XLT55315.1]; HN873_029668 (fragment) [XLT73242.1]; HN51_064543 [XLS88535.1]; HN873_024717 [XLT68278.1]; HN51_063540 [XLS79315.1]; HN51_015658 [XLS61430.1]; HN51_044633 (fragment) [XLT05884.1]; HN873_060781 (fragment) [XLT29489.1]; HN873_035404 [XLT42800.1]; HN51_034663 [XLS84497.1]; HN873_058379 [XLT27087.1]; HN873_018506 [XLT61982.1]; HN51_028889 [XLS72024.1]; HN873_026215 [XLT69776.1]; HN51_055480 [XLT09687.1]; HN51_041748 (fragment) [XLS99013.1]; HN51_009720 [XLS59965.1]; HN873_009473 [XLT87720.1]
CBM18 (4): HN873_000082 [XLT78329.1]; HN873_035349 [XLT42745.1]; HN51_061777 [XLS77552.1]; HN51_000080 [XLS43215.1]
CBM18+GH19 (26): HN873_069453 [XLT38161.1]; HN873_025745 [XLT69306.1]; HN873_000883 [XLT79130.1]; HN51_057253 [XLT11563.1]; HN873_060699 (fragment) [XLT29407.1]; HN51_057254 [XLT11564.1]; HN51_018942 [XLS67919.1]; HN51_052175 (fragment) [XLT02824.1]; HN873_000887 [XLT79134.1]; HN873_069454 [XLT38162.1]; HN51_042720 [XLT03971.1]; HN873_000880 (fragment) [XLT79127.1]; HN873_000881 [XLT79128.1]; HN873_041295 [XLT48691.1]; HN873_069455 [XLT38163.1]; HN873_041293 [XLT48689.1]; HN873_000884 [XLT79131.1]; HN51_000860 [XLS43995.1]; HN51_033601 [XLS83435.1]; HN873_061755 [XLT30463.1]; HN51_000856 (fragment) [XLS43991.1]; HN51_000863 [XLS43998.1]; HN51_033603 [XLS83437.1]; HN51_000859 [XLS43994.1]; HN51_057255 [XLT11565.1]; HN51_000857 [XLS43992.1]
CBM20 (14): HN873_040207 [XLT47603.1]; HN51_022773 [XLS48415.1]; HN873_005418 [XLT83665.1]; HN51_016201 [XLS61973.1]; HN51_022771 [XLS48413.1]; HN873_056062 [XLT24770.1]; HN873_030856 [XLT74430.1]; HN51_029782 [XLS72917.1]; HN51_056386 [XLT10593.1]; HN51_040882 [XLS98147.1]; HN873_068578 [XLT37286.1]; HN51_048252 [XLS82421.1]; HN873_005419 [XLT83666.1]; HN873_019219 [XLT62695.1]
CBM22+GH10 (1): HN873_030370 (fragment) [XLT73944.1]
CBM43 (94): HN51_033643 [XLS83477.1]; HN51_000621 [XLS43756.1]; HN873_020838 [XLT64399.1]; HN873_073182 [XLT41890.1]; HN51_063133 [XLS78908.1]; HN873_020835 [XLT64396.1]; HN51_013799 [XLS53122.1]; HN873_010453 [XLT88700.1]; HN51_060919 [XLT15229.1]; HN873_043093 [XLT50489.1]; HN51_049191 [XLS99839.1]; HN51_023562 [XLS63588.1]; HN873_020842 [XLT64403.1]; HN51_051646 [XLT02295.1]; HN873_051506 [XLT58902.1]; HN51_023857 [XLS63883.1]; HN873_010299 [XLT88546.1]; HN873_046403 [XLT53799.1]; HN51_027827 [XLS70962.1]; HN51_044383 [XLT05634.1]; HN51_004462 [XLS54707.1]; HN51_069637 [XLS93629.1]; HN873_008686 [XLT86933.1]; HN873_057851 [XLT26559.1]; HN51_007988 [XLS58233.1]; HN873_047688 [XLT55084.1]; HN51_044773 [XLT06024.1]; HN873_040100 (fragment) [XLT47496.1]; HN873_046551 [XLT53947.1]; HN873_041334 [XLT48730.1]; HN51_036302 [XLS86136.1]; HN51_023557 [XLS63583.1]; HN873_023619 [XLT67180.1]; HN873_060176 [XLT28884.1]; HN873_002955 [XLT81202.1]; HN51_037798 [XLS87632.1]; HN873_028862 [XLT72436.1]; HN51_035372 [XLS85206.1]; HN873_021176 [XLT64737.1]; HN873_012153 [XLT90478.1]; HN873_024303 [XLT67864.1]; HN51_033642 [XLS83476.1]; HN873_057850 [XLT26558.1]; HN51_049189 [XLS99837.1]; HN51_054599 [XLT08806.1]; HN51_048154 (fragment) [XLS82323.1]; HN51_049522 [XLT00171.1]; HN51_023555 [XLS63581.1]; HN873_011122 [XLT89447.1]; HN873_057852 [XLT26560.1]; HN873_020834 [XLT64395.1]; HN873_041335 [XLT48731.1]; HN873_046286 [XLT53682.1]; HN51_014772 [XLS60544.1]; HN51_037957 [XLS87791.1]; HN873_063867 [XLT32575.1]; HN51_039478 [XLS96743.1]; HN873_029585 (fragment) [XLT73159.1]; HN873_058236 [XLT26944.1]; HN51_011327 [XLS50650.1]; HN873_066773 [XLT35481.1]; HN873_044047 [XLT51443.1]; HN873_000643 [XLT78890.1]; HN873_034706 [XLT42102.1]; HN51_038492 [XLS88326.1]; HN873_020837 [XLT64398.1]; HN873_020841 [XLT64402.1]; HN51_028533 (fragment) [XLS71668.1]; HN51_003457 [XLS53702.1]; HN873_036686 [XLT44082.1]; HN51_002864 [XLS45999.1]; HN51_064563 [XLS88555.1]; HN51_049196 [XLS99844.1]; HN51_025688 [XLS65714.1]; HN873_003304 [XLT81551.1]; HN51_003203 [XLS46338.1]; HN873_045569 [XLT52965.1]; HN873_054631 [XLT23339.1]; HN51_061134 [XLS76909.1]; HN51_013949 [XLS53272.1]; HN873_007744 [XLT85991.1]; HN873_063479 [XLT32187.1]; HN873_015809 [XLT94147.1]; HN51_063430 [XLS79205.1]; HN873_046285 [XLT53681.1]; HN51_023560 [XLS63586.1]; HN51_065666 (fragment) [XLS89658.1]; HN873_036989 [XLT44385.1]; HN873_057849 [XLT26557.1]; HN51_038493 [XLS88327.1]; HN51_026354 [XLS66380.1]; HN873_045735 [XLT53131.1]; HN51_012248 [XLS51571.1]; HN51_049194 [XLS99842.1]
CBM45 (3): HN873_036075 (fragment) [XLT43471.1]; HN51_062508 (fragment) [XLS78283.1]; HN873_017901 (fragment) [XLT61377.1]
CBM45+CBM45 (6): HN51_013552 [XLS52875.1]; HN873_045319 [XLT52715.1]; HN51_007293 [XLS57538.1]; HN873_015103 [XLT93441.1]; HN873_010043 [XLT88290.1]; HN51_037559 [XLS87393.1]
CBM45+CBM45+GH13 (9): HN51_054668 [XLT08875.1]; HN873_045467 [XLT52863.1]; HN873_014921 [XLT93259.1]; HN51_069530 [XLS93522.1]; HN51_037700 [XLS87534.1]; HN51_013699 [XLS53022.1]; HN873_010197 [XLT88444.1]; HN51_007121 [XLS57366.1]; HN873_051397 [XLT58793.1]
CBM45+GH13 (1): HN873_066851 [XLT35559.1]
CBM48 (54): HN51_005859 [XLS56104.1]; HN51_063415 [XLS79190.1]; HN51_041628 [XLS98893.1]; HN51_049641 [XLT00290.1]; HN51_039575 [XLS96840.1]; HN51_003929 [XLS54174.1]; HN51_044117 (fragment) [XLT05368.1]; HN51_007156 [XLS57401.1]; HN873_056828 [XLT25536.1]; HN873_009886 [XLT88133.1]; HN873_070114 [XLT38822.1]; HN873_021321 [XLT64882.1]; HN51_002671 [XLS45806.1]; HN51_037403 [XLS87237.1]; HN873_002969 [XLT81216.1]; HN51_023501 [XLS63527.1]; HN51_030263 [XLS73398.1]; HN873_051356 [XLT58752.1]; HN873_030002 [XLT73576.1]; HN873_036971 [XLT44367.1]; HN51_016824 [XLS62596.1]; HN51_002875 [XLS46010.1]; HN873_050782 (fragment) [XLT58178.1]; HN873_011621 [XLT89946.1]; HN873_019870 [XLT63346.1]; HN873_037325 [XLT44721.1]; HN51_024002 [XLS64028.1]; HN873_045159 [XLT52555.1]; HN873_014958 [XLT93296.1]; HN873_054730 [XLT23438.1]; HN51_013402 [XLS52725.1]; HN51_028931 [XLS72066.1]; HN51_069490 [XLS93482.1]; HN51_055883 [XLT10090.1]; HN51_063755 [XLS79530.1]; HN51_005930 (fragment) [XLS56175.1]; HN51_068922 (fragment) [XLS92914.1]; HN51_065130 [XLS89122.1]; HN873_057792 [XLT26500.1]; HN51_014680 [XLS60452.1]; HN873_020775 [XLT64336.1]; HN873_047134 [XLT54530.1]; HN873_002760 [XLT81007.1]; HN51_049138 [XLS99786.1]; HN873_013641 [XLT91966.1]; HN873_068070 [XLT36778.1]; HN51_005259 (fragment) [XLS55504.1]; HN873_063188 (fragment) [XLT31896.1]; HN873_058356 [XLT27064.1]; HN51_004797 (fragment) [XLS55042.1]; HN51_031346 (fragment) [XLS74481.1]; HN873_031351 [XLT75077.1]; HN873_069680 (fragment) [XLT38388.1]; HN873_012988 (fragment) [XLT91313.1]
CBM48+GH13 (24): HN873_061327 [XLT30035.1]; HN51_052784 [XLT03433.1]; HN873_044243 [XLT51639.1]; HN873_053987 [XLT22695.1]; HN873_018919 [XLT62395.1]; HN873_029955 [XLT73529.1]; HN51_012338 [XLS51661.1]; HN873_025319 [XLT68880.1]; HN51_018523 [XLS67500.1]; HN51_015380 [XLS61152.1]; HN51_038857 [XLS96122.1]; HN873_055779 [XLT24487.1]; HN873_068007 [XLT36715.1]; HN51_017934 [XLS66911.1]; HN51_055823 [XLT10030.1]; HN873_018222 [XLT61698.1]; HN51_016048 [XLS61820.1]; HN51_036444 [XLS86278.1]; HN873_008780 [XLT87027.1]; HN51_028884 [XLS72019.1]; HN51_040623 [XLS97888.1]; HN51_051920 [XLT02569.1]; HN873_060456 [XLT29164.1]; HN873_024735 [XLT68296.1]
CBM50 (41): HN51_052183 [XLT02832.1]; HN873_051094 [XLT58490.1]; HN51_010538 [XLS49861.1]; HN873_058461 (fragment) [XLT27169.1]; HN51_008321 [XLS58566.1]; HN51_043168 [XLT04419.1]; HN51_017712 (fragment) [XLS63484.1]; HN51_024085 (fragment) [XLS64111.1]; HN51_006813 [XLS57058.1]; HN51_034604 [XLS84438.1]; HN873_065762 [XLT34470.1]; HN873_006941 [XLT85188.1]; HN51_027005 [XLS70140.1]; HN873_003434 (fragment) [XLT81681.1]; HN873_056701 (fragment) [XLT25409.1]; HN51_068558 [XLS92550.1]; HN51_006814 [XLS57059.1]; HN873_057662 [XLT26370.1]; HN873_042312 [XLT49708.1]; HN873_053148 [XLT60544.1]; HN51_049735 (fragment) [XLT00384.1]; HN873_062205 [XLT30913.1]; HN51_041495 (fragment) [XLS98760.1]; HN51_036075 [XLS85909.1]; HN873_021427 (fragment) [XLT64988.1]; HN873_050417 [XLT57813.1]; HN51_053598 [XLT07805.1]; HN51_071292 [XLS95284.1]; HN51_042458 [XLS99723.1]; HN873_016154 [XLT94492.1]; HN51_012051 [XLS51374.1]; HN873_060708 [XLT29416.1]; HN51_020828 (fragment) [XLS46470.1]; HN873_008482 [XLT86729.1]; HN51_068559 [XLS92551.1]; HN873_050418 [XLT57814.1]; HN873_014625 [XLT92963.1]; HN873_014626 [XLT92964.1]; HN873_043816 [XLT51212.1]; HN873_028016 [XLT71590.1]; HN51_069229 [XLS93221.1]
CBM50+CBM50 (8): HN873_010736 [XLT88983.1]; HN51_014230 [XLS53553.1]; HN51_000050 [XLS43185.1]; HN51_038239 [XLS88073.1]; HN873_000052 [XLT78299.1]; HN873_035370 (fragment) [XLT42766.1]; HN51_061798 (fragment) [XLS77573.1]; HN873_046020 [XLT53416.1]
CBM53+CBM53+CBM53+GT5 (8): HN873_046976 [XLT54372.1]; HN51_002791 [XLS45926.1]; HN51_064980 [XLS88972.1]; HN873_011472 [XLT89797.1]; HN873_002880 [XLT81127.1]; HN51_003789 [XLS54034.1]; HN51_063553 [XLS79328.1]; HN873_037124 [XLT44520.1]
CBM92+GH5 (1): HN51_062163 (fragment) [XLS77938.1]
CBM95+GT92 (8): HN51_004478 (fragment) [XLS54723.1]; HN873_012168 [XLT90493.1]; HN51_065693 [XLS89685.1]; HN873_012169 (fragment) [XLT90494.1]; HN51_065690 [XLS89682.1]; HN51_004477 [XLS54722.1]; HN873_047713 [XLT55109.1]; HN873_047716 [XLT55112.1]
CBMnc (71): HN51_042886 [XLT04137.1]; HN51_026434 (fragment) [XLS66460.1]; HN873_063048 [XLT31756.1]; HN51_011515 [XLS50838.1]; HN873_048859 [XLT56255.1]; HN873_063367 (fragment) [XLT32075.1]; HN51_044264 [XLT05515.1]; HN873_024377 (fragment) [XLT67938.1]; HN51_019867 [XLS68844.1]; HN51_037260 [XLS87094.1]; HN873_073157 [XLT41865.1]; HN51_023834 [XLS63860.1]; HN51_035553 [XLS85387.1]; HN51_026424 [XLS66450.1]; HN873_063351 (fragment) [XLT32059.1]; HN873_007937 [XLT86184.1]; HN873_009970 [XLT88217.1]; HN51_026425 [XLS66451.1]; HN51_027901 [XLS71036.1]; HN51_019123 [XLS68100.1]; HN51_044287 [XLT05538.1]; HN51_030070 [XLS73205.1]; HN51_009520 [XLS59765.1]; HN873_041704 [XLT49100.1]; HN51_044260 (fragment) [XLT05511.1]; HN51_043974 [XLT05225.1]; HN873_025927 [XLT69488.1]; HN873_022304 [XLT65865.1]; HN873_028935 [XLT72509.1]; HN873_045250 [XLT52646.1]; HN51_026420 [XLS66446.1]; HN51_014559 [XLS60331.1]; HN51_026437 (fragment) [XLS66463.1]; HN51_055967 [XLT10174.1]; HN873_063378 (fragment) [XLT32086.1]; HN51_066857 [XLS90849.1]; HN51_054686 [XLT08893.1]; HN873_053548 [XLT60944.1]; HN51_038581 [XLS88415.1]; HN51_034003 [XLS83837.1]; HN873_054880 [XLT23588.1]; HN51_039690 [XLS96955.1]; HN51_044279 [XLT05530.1]; HN873_031154 [XLT74728.1]; HN51_026442 [XLS66468.1]; HN873_059340 [XLT28048.1]; HN51_013483 [XLS52806.1]; HN873_046377 [XLT53773.1]; HN51_050582 [XLT01231.1]; HN51_044280 [XLT05531.1]; HN873_024400 [XLT67961.1]; HN873_054848 [XLT23556.1]; HN51_049487 [XLT00136.1]; HN51_026419 [XLS66445.1]; HN873_063345 [XLT32053.1]; HN51_060895 [XLT15205.1]; HN51_026440 (fragment) [XLS66466.1]; HN873_026683 [XLT70244.1]; HN51_039722 [XLS96987.1]; HN51_024732 [XLS64758.1]; HN51_044290 (fragment) [XLT05541.1]; HN873_024386 (fragment) [XLT67947.1]; HN51_044256 [XLT05507.1]; HN51_037494 [XLS87328.1]; HN873_068155 [XLT36863.1]; HN873_024395 [XLT67956.1]; HN51_013259 [XLS52582.1]; HN873_066870 [XLT35578.1]; HN51_014582 [XLS60354.1]; HN873_043283 [XLT50679.1]; HN873_058196 [XLT26904.1]
CBMnc+CBMnc (37): HN51_032922 (fragment) [XLS76057.1]; HN51_057860 [XLT12170.1]; HN51_020214 [XLS69191.1]; HN873_023852 [XLT67413.1]; HN873_036110 [XLT43506.1]; HN873_027032 [XLT70593.1]; HN873_045012 [XLT52408.1]; HN873_060198 [XLT28906.1]; HN51_025904 [XLS65930.1]; HN873_070041 [XLT38749.1]; HN873_031431 [XLT75157.1]; HN873_051937 [XLT59333.1]; HN873_033846 [XLT77572.1]; HN51_070075 [XLS94067.1]; HN873_072413 [XLT41121.1]; HN873_061919 [XLT30627.1]; HN873_017131 [XLT95469.1]; HN51_010022 [XLS49345.1]; HN51_030342 [XLS73477.1]; HN51_051664 [XLT02313.1]; HN873_011805 [XLT90130.1]; HN873_001611 [XLT79858.1]; HN873_017369 [XLT95707.1]; HN51_060165 [XLT14475.1]; HN51_001575 [XLS44710.1]; HN51_065288 [XLS89280.1]; HN51_009281 [XLS59526.1]; HN873_047295 [XLT54691.1]; HN51_005515 [XLS55760.1]; HN873_009740 [XLT87987.1]; HN51_062540 [XLS78315.1]; HN51_045383 [XLT06634.1]; HN873_064558 [XLT33266.1]; HN873_006417 [XLT84664.1]; HN873_013262 [XLT91587.1]; HN51_071705 [XLS95697.1]; HN51_004116 [XLS54361.1]
CBMnc+CBMnc+CBMnc+GH10 (8): HN873_061529 [XLT30237.1]; HN51_017474 [XLS63246.1]; HN873_020522 [XLT63998.1]; HN51_018717 [XLS67694.1]; HN873_057431 [XLT26139.1]; HN51_052989 [XLT03638.1]; HN873_025517 [XLT69078.1]; HN51_042226 [XLS99491.1]
CBMnc+GH10 (8): HN51_010398 [XLS49721.1]; HN873_006774 [XLT85021.1]; HN51_034525 [XLS84359.1]; HN51_010376 [XLS49699.1]; HN873_006793 [XLT85040.1]; HN873_042236 [XLT49632.1]; HN873_042208 [XLT49604.1]; HN51_034498 [XLS84332.1]